Ribosome - Bacillaceae bacterium IKA-2
KEGG pathway bbam03010
Organism: Bacillaceae bacterium IKA-2 (Prokaryotes > Bacteria > Bacilli > unclassified Bacillaceae)
Projected from a reference pathway through KEGG orthologs, so not all of it need apply to this organism.
Only part of this genome's gene assignments is listed here.
Class: Genetic Information Processing > Translation

Genes:
- rplA (RJD24_00700): large subunit ribosomal protein L1 [K02863]
- rplJ (RJD24_00695): large subunit ribosomal protein L10 [K02864]
- rplK (RJD24_00705): large subunit ribosomal protein L11 [K02867]
- rplN (RJD24_00590): large subunit ribosomal protein L14 [K02874]
- rplO (RJD24_00545): large subunit ribosomal protein L15 [K02876]
- rplP (RJD24_00605): large subunit ribosomal protein L16 [K02878]
- rplQ (RJD24_00495): large subunit ribosomal protein L17 [K02879]
- rplR (RJD24_00560): large subunit ribosomal protein L18 [K02881]
- rplT (RJD24_16315): large subunit ribosomal protein L20 [K02887]
- rplU (RJD24_15815): large subunit ribosomal protein L21 [K02888]
- rplV (RJD24_00615): large subunit ribosomal protein L22 [K02890]
- rplW (RJD24_00630): large subunit ribosomal protein L23 [K02892]
- rplX (RJD24_00585): large subunit ribosomal protein L24 [K02895]
- rpmA (RJD24_15805): large subunit ribosomal protein L27 [K02899]
- rpmB (RJD24_13665): large subunit ribosomal protein L28 [K02902]
- rpmC (RJD24_00600): large subunit ribosomal protein L29 [K02904]
- rplC (RJD24_00640): large subunit ribosomal protein L3 [K02906]
- rpmD (RJD24_00550): large subunit ribosomal protein L30 [K02907]
- rpmF (RJD24_14005): large subunit ribosomal protein L32 [K02911]
- rpmG (RJD24_00720): large subunit ribosomal protein L33 [K02913]
- rpmG (RJD24_04730): large subunit ribosomal protein L33 [K02913]
- rpmH (RJD24_01390): large subunit ribosomal protein L34 [K02914]
- rpmI (RJD24_16320): large subunit ribosomal protein L35 [K02916]
- rpmJ (RJD24_00515): large subunit ribosomal protein L36 [K02919]
- rplE (RJD24_00580): large subunit ribosomal protein L5 [K02931]
- rplL (RJD24_00690): large subunit ribosomal protein L7/L12 [K02935]
- rplI (RJD24_01500): large subunit ribosomal protein L9 [K02939]
- rpsA (RJD24_06155): small subunit ribosomal protein S1 [K02945]
- rpsK (RJD24_00505): small subunit ribosomal protein S11 [K02948]
- rpsL (RJD24_00665): small subunit ribosomal protein S12 [K02950]
- rpsM (RJD24_00510): small subunit ribosomal protein S13 [K02952]
- rpsO (RJD24_13195): small subunit ribosomal protein S15 [K02956]
- rpsP (RJD24_13575): small subunit ribosomal protein S16 [K02959]
- rpsQ (RJD24_00595): small subunit ribosomal protein S17 [K02961]
- rpsR (RJD24_01485): small subunit ribosomal protein S18 [K02963]
- rpsS (RJD24_00620): small subunit ribosomal protein S19 [K02965]
- rpsB (RJD24_13290): small subunit ribosomal protein S2 [K02967]
- rpsU (RJD24_04420): small subunit ribosomal protein S21 [K02970]
- rpsC (RJD24_00610): small subunit ribosomal protein S3 [K02982]
- rpsD (RJD24_16685): small subunit ribosomal protein S4 [K02986]
- rpsE (RJD24_00555): small subunit ribosomal protein S5 [K02988]
- rpsF (RJD24_01475): small subunit ribosomal protein S6 [K02990]
- rpsG (RJD24_00660): small subunit ribosomal protein S7 [K02992]
- rpsH (RJD24_00570): small subunit ribosomal protein S8 [K02994]
- rpsI (RJD24_00465): small subunit ribosomal protein S9 [K02996]
